Organism: Oleidesulfovibrio alaskensis G20. Proteins placed by automatic annotation (unreviewed entries).

Member: trehalose-phosphatase (EC 3.1.3.12). Genes: Dde_2061 (Q30ZN8)
  alpha,alpha-trehalose 6-phosphate + H2O = alpha,alpha-trehalose + phosphate [RHEA:23420]
Other members. Genes: Dde_0999 (Q313U6)

Pathway: trehalose biosynthesis (glycan biosynthesis) in Oleidesulfovibrio alaskensis G20.
